# Carbapenem biosynthesis - Stenotrophomonas forensis
KEGG pathway sfoe00332
Organism: Stenotrophomonas forensis (Prokaryotes > Bacteria > other Gammaproteobacteria > Stenotrophomonas)
Genes are placed on KEGG's reference pathway by orthology. The organism may not use every step.
Only part of this genome's gene assignments is listed here.
Class: Metabolism > Biosynthesis of other secondary metabolites

[Reactions]
* L-Glutamate => L-Glutamyl 5-phosphate. ATP + L-Glutamate <=> ADP + L-Glutamyl 5-phosphate (R00239, EC 2.7.2.11). Catalysed by glutamate 5-kinase: proB (K5L94_15240).
